7-cyano-7-deazaguanine biosynthesis in Pedobacter insulae

Class: Purine metabolism. Proteins placed by automatic annotation (unreviewed entries).

Member: 6-carboxytetrahydropterin synthase (EC 4.1.2.50). Genes: SAMN04489864_101107 (A0A1I2SXM0)
  7,8-dihydroneopterin 3'-triphosphate + H2O = 6-carboxy-5,6,7,8-tetrahydropterin + triphosphate + acetaldehyde + 2 H(+) [RHEA:27966]
Member: 7-carboxy-7-deazaguanine synthase (EC 4.3.99.3). Genes: queE (SAMN04489864_11522, A0A1I3AIE6)
  6-carboxy-5,6,7,8-tetrahydropterin + H(+) = 7-carboxy-7-carbaguanine + NH4(+) [RHEA:27974]
